Organism: Microbacterium oxydans. Proteins placed by automatic annotation (unreviewed entries).

Other members. Genes: RS83_01938 (A0A0F0L9E8)

Pathway: methylamine degradation (one-carbon metabolism) in Microbacterium oxydans.
